Dioxin degradation in Pyrobaculum oguniense (strain DSM 13380 / JCM 10595 / TE7)
Subsystem of Path2Models BMID000000142021, a genome-scale metabolic model of Pyrobaculum oguniense (strain DSM 13380 / JCM 10595 / TE7). It holds 4 reactions and 2 genes.
The model assigns no subsystems; reactions are grouped by the KEGG pathway of their KEGG reaction, so a group may be only a fragment of its pathway. Arrows are two-way because the pipeline did not curate directions.

- H(+) + NADH(2-) + biphenyl + dioxygen ⇌ (1S,2R)-3-phenylcyclohexa-3,5-diene-1,2-diol + NAD(+) in the intracellular. biphenyl,NADH2:oxygen oxidoreductase (2,3-hydroxylating) (EC 1.14.12.18), encoded by Pogu_1789 or Pogu_1802.
- H(+) + biphenyl + dioxygen + NADPH ⇌ (1S,2R)-3-phenylcyclohexa-3,5-diene-1,2-diol + NADP(+) in the intracellular. biphenyl,NADH:oxygen oxidoreductase (2,3-hydroxylating) (EC 1.14.12.18), encoded by Pogu_1789 or Pogu_1802.
- H(+) + dioxygen + NADPH + 4-chlorobiphenyl ⇌ NADP(+) + (1S,2R)-3-(4-chlorophenyl)cyclohexa-3,5-diene-1,2-diol in the intracellular. R05262 (EC 1.14.12.18), encoded by Pogu_1789 or Pogu_1802.
- H(+) + NADH(2-) + dioxygen + 4-chlorobiphenyl ⇌ (1S,2R)-3-(4-chlorophenyl)cyclohexa-3,5-diene-1,2-diol + NAD(+) in the intracellular. biphenyl,NADH:oxygen oxidoreductase (2,3-hydroxylating) (EC 1.14.12.18), encoded by Pogu_1789 or Pogu_1802.